Fatty acid synthesis in Klebsiella oxytoca ERR2221335 (part 2 of 2)
Subsystem of AGORA2 Klebsiella oxytoca ERR2221335, a genome-scale metabolic model of Klebsiella oxytoca ERR2221335, version 2.01. It holds 119 reactions and 21 genes.
Reactions are grouped by the subsystem they have in other AGORA2 strains.

reaction | equation | compartment | EC | gene rule | PMID
4-methyl-3-hydroxy-hexanoyl-ACP hydro-lyase | 4-methyl-3-hydroxy-hexanoyl-ACP → 4-methyl-trans-hex-2-enoyl-ACP + H2O | cytoplasm | 4.2.1.59 | - | -
4-methyl-trans-hex-2-enoyl-ACPNAD+ oxidoreductase (A-specific) | 4-methyl-trans-hex-2-enoyl-ACP + H+ + NADH → 4-methyl-hexanoyl-ACP + NAD+ | cytoplasm | 1.3.1.9 | ERR2221335.contigs.RAST.CDS.1929 | -
4-methyl-hexanoyl-ACPmalonyl-[acyl-carrier-protein] C-acyltransferase (decarboxylating) | 4-methyl-hexanoyl-ACP + H+ + Malonyl-[acyl-carrier protein] → 6-methyl-3-oxo-octanoyl-ACP + acyl carrier protein + CO2 | cytoplasm | 2.3.1.41 | (ERR2221335.contigs.RAST.CDS.3780 or ERR2221335.contigs.RAST.CDS.3837) and ERR2221335.contigs.RAST.CDS.3841 | -
6-methyl-3-oxo-octanoyl-ACPNADP+ oxidoreductase | 6-methyl-3-oxo-octanoyl-ACP + H+ + NADPH ⇌ 6-methyl-3-hydroxy-octanoyl-ACP + NADP+ | cytoplasm | 1.1.1.100 | ERR2221335.contigs.RAST.CDS.4328 or ERR2221335.contigs.RAST.CDS.5296 or ERR2221335.contigs.RAST.CDS.730 or ERR2221335.contigs.RAST.CDS.3535 or ERR2221335.contigs.RAST.CDS.3839 or ERR2221335.contigs.RAST.CDS.474 or ERR2221335.contigs.RAST.CDS.347 or ERR2221335.contigs.RAST.CDS.3783 or ERR2221335.contigs.RAST.CDS.4803 or ERR2221335.contigs.RAST.CDS.4385 or ERR2221335.contigs.RAST.CDS.5145 or ERR2221335.contigs.RAST.CDS.5400 | -
6-methyl-3-hydroxy-octanoyl-ACP hydro-lyase | 6-methyl-3-hydroxy-octanoyl-ACP → 6-methyl-trans-oct-2-enoyl-ACP + H2O | cytoplasm | 4.2.1.59 | - | -
6-methyl-trans-oct-2-enoyl-ACPNAD+ oxidoreductase (A-specific) | 6-methyl-trans-oct-2-enoyl-ACP + H+ + NADH → 6-methyl-octanoyl-ACP + NAD+ | cytoplasm | 1.3.1.9 | ERR2221335.contigs.RAST.CDS.1929 | -
6-methyl-octanoyl-ACPmalonyl-[acyl-carrier-protein] C-acyltransferase (decarboxylating) | 6-methyl-octanoyl-ACP + H+ + Malonyl-[acyl-carrier protein] → 8-methyl-3-oxo-decanoyl-ACP + acyl carrier protein + CO2 | cytoplasm | 2.3.1.41 | (ERR2221335.contigs.RAST.CDS.3837 or ERR2221335.contigs.RAST.CDS.3780) and ERR2221335.contigs.RAST.CDS.3841 | -
8-methyl-3-oxo-decanoyl-ACPNADP+ oxidoreductase | 8-methyl-3-oxo-decanoyl-ACP + H+ + NADPH ⇌ 8-methyl-3-hydroxy-decanoyl-ACP + NADP+ | cytoplasm | 1.1.1.100 | ERR2221335.contigs.RAST.CDS.4803 or ERR2221335.contigs.RAST.CDS.4385 or ERR2221335.contigs.RAST.CDS.5145 or ERR2221335.contigs.RAST.CDS.5400 or ERR2221335.contigs.RAST.CDS.4328 or ERR2221335.contigs.RAST.CDS.5296 or ERR2221335.contigs.RAST.CDS.730 or ERR2221335.contigs.RAST.CDS.3535 or ERR2221335.contigs.RAST.CDS.3839 or ERR2221335.contigs.RAST.CDS.3783 or ERR2221335.contigs.RAST.CDS.474 or ERR2221335.contigs.RAST.CDS.347 | -
8-methyl-3-hydroxy-decanoyl-ACP hydro-lyase | 8-methyl-3-hydroxy-decanoyl-ACP → 8-methyl-trans-dec-2-enoyl-ACP + H2O | cytoplasm | 4.2.1.59 | - | -
8-methyl-trans-dec-2-enoyl-ACPNAD+ oxidoreductase (A-specific) | 8-methyl-trans-dec-2-enoyl-ACP + H+ + NADH → 8-methyl-decanoyl-ACP + NAD+ | cytoplasm | 1.3.1.9 | ERR2221335.contigs.RAST.CDS.1929 | -
8-methyl-decanoyl-ACPmalonyl-[acyl-carrier-protein] C-acyltransferase (decarboxylating) | 8-methyl-decanoyl-ACP + H+ + Malonyl-[acyl-carrier protein] → 10-methyl-3-oxo-dodecanoyl-ACP + acyl carrier protein + CO2 | cytoplasm | 2.3.1.41 | ERR2221335.contigs.RAST.CDS.3841 and (ERR2221335.contigs.RAST.CDS.3837 or ERR2221335.contigs.RAST.CDS.3780) | -
10-methyl-3-oxo-dodecanoyl-ACPNADP+ oxidoreductase | 10-methyl-3-oxo-dodecanoyl-ACP + H+ + NADPH ⇌ 10-methyl-3-hydroxy-dodecanoyl-ACP + NADP+ | cytoplasm | 1.1.1.100 | ERR2221335.contigs.RAST.CDS.4803 or ERR2221335.contigs.RAST.CDS.4385 or ERR2221335.contigs.RAST.CDS.5145 or ERR2221335.contigs.RAST.CDS.5400 or ERR2221335.contigs.RAST.CDS.5296 or ERR2221335.contigs.RAST.CDS.730 or ERR2221335.contigs.RAST.CDS.3535 or ERR2221335.contigs.RAST.CDS.4328 or ERR2221335.contigs.RAST.CDS.347 or ERR2221335.contigs.RAST.CDS.474 or ERR2221335.contigs.RAST.CDS.3783 or ERR2221335.contigs.RAST.CDS.3839 | -
10-methyl-3-hydroxy-dodecanoyl-ACP hydro-lyase | 10-methyl-3-hydroxy-dodecanoyl-ACP → 10-methyl-trans-dodec-2-enoyl-ACP + H2O | cytoplasm | 4.2.1.59 | - | -
10-methyl-trans-dodec-2-enoyl-ACPNAD+ oxidoreductase (A-specific) | 10-methyl-trans-dodec-2-enoyl-ACP + H+ + NADH → 10-methyl-dodecanoyl-ACP + NAD+ | cytoplasm | 1.3.1.9 | ERR2221335.contigs.RAST.CDS.1929 | -
4-methyl-pentanoyl-ACPmalonyl-[acyl-carrier-protein] C-acyltransferase (decarboxylating) | 4-methyl-pentanoyl-ACP + H+ + Malonyl-[acyl-carrier protein] → 6-methyl-3-oxo-heptanoyl-ACP + acyl carrier protein + CO2 | cytoplasm | 2.3.1.41 | (ERR2221335.contigs.RAST.CDS.3837 or ERR2221335.contigs.RAST.CDS.3780) and ERR2221335.contigs.RAST.CDS.3841 | -
6-methyl-3-oxo-heptanoyl-ACPNADP+ oxidoreductase | 6-methyl-3-oxo-heptanoyl-ACP + H+ + NADPH ⇌ 6-methyl-3-hydroxy-heptanoyl-ACP + NADP+ | cytoplasm | 1.1.1.100 | ERR2221335.contigs.RAST.CDS.474 or ERR2221335.contigs.RAST.CDS.347 or ERR2221335.contigs.RAST.CDS.3783 or ERR2221335.contigs.RAST.CDS.3839 or ERR2221335.contigs.RAST.CDS.5296 or ERR2221335.contigs.RAST.CDS.3535 or ERR2221335.contigs.RAST.CDS.730 or ERR2221335.contigs.RAST.CDS.4328 or ERR2221335.contigs.RAST.CDS.5400 or ERR2221335.contigs.RAST.CDS.5145 or ERR2221335.contigs.RAST.CDS.4803 or ERR2221335.contigs.RAST.CDS.4385 | -
3-oxoacyl-[acyl-carrier-protein] synthase (n-C6:0) | Butyryl-ACP (n-C4:0ACP) + H+ + Malonyl-[acyl-carrier protein] → 3-Oxohexanoyl-[acyl-carrier protein] + acyl carrier protein + CO2 | cytoplasm | 2.3.1.41 | ((ERR2221335.contigs.RAST.CDS.3780 or ERR2221335.contigs.RAST.CDS.3837) and ERR2221335.contigs.RAST.CDS.3841) or ERR2221335.contigs.RAST.CDS.3303 | -
3-oxoacyl-[acyl-carrier-protein] reductase (n-C6:0) | 3-Oxohexanoyl-[acyl-carrier protein] + H+ + NADPH ⇌ (R)-3-Hydroxyhexanoyl-[acyl-carrier protein] + NADP+ | cytoplasm | 1.1.1.100 | ERR2221335.contigs.RAST.CDS.5400 or ERR2221335.contigs.RAST.CDS.5145 or ERR2221335.contigs.RAST.CDS.4385 or ERR2221335.contigs.RAST.CDS.4803 or ERR2221335.contigs.RAST.CDS.3839 or ERR2221335.contigs.RAST.CDS.474 or ERR2221335.contigs.RAST.CDS.347 or ERR2221335.contigs.RAST.CDS.3783 or ERR2221335.contigs.RAST.CDS.4328 or ERR2221335.contigs.RAST.CDS.3535 or ERR2221335.contigs.RAST.CDS.5296 or ERR2221335.contigs.RAST.CDS.730 | -
6-methyl-heptanoyl-ACPmalonyl-[acyl-carrier-protein] C-acyltransferase (decarboxylating) | 6-methyl-heptanoyl-ACP + H+ + Malonyl-[acyl-carrier protein] → 8-methyl-3-oxo-nonanoyl-ACP + acyl carrier protein + CO2 | cytoplasm | 2.3.1.41 | (ERR2221335.contigs.RAST.CDS.3780 or ERR2221335.contigs.RAST.CDS.3837) and ERR2221335.contigs.RAST.CDS.3841 | -
8-methyl-3-oxo-nonanoyl-ACPNADP+ oxidoreductase | 8-methyl-3-oxo-nonanoyl-ACP + H+ + NADPH ⇌ 8-methyl-3-hydroxy-nonanoyl-ACP + NADP+ | cytoplasm | 1.1.1.100 | ERR2221335.contigs.RAST.CDS.5400 or ERR2221335.contigs.RAST.CDS.5145 or ERR2221335.contigs.RAST.CDS.4385 or ERR2221335.contigs.RAST.CDS.4803 or ERR2221335.contigs.RAST.CDS.3839 or ERR2221335.contigs.RAST.CDS.3783 or ERR2221335.contigs.RAST.CDS.474 or ERR2221335.contigs.RAST.CDS.347 or ERR2221335.contigs.RAST.CDS.4328 or ERR2221335.contigs.RAST.CDS.5296 or ERR2221335.contigs.RAST.CDS.730 or ERR2221335.contigs.RAST.CDS.3535 | -
3-oxoacyl-[acyl-carrier-protein] synthase (n-C8:0) | H+ + Hexanoyl-ACP (n-C6:0ACP) + Malonyl-[acyl-carrier protein] → 3-Oxooctanoyl-[acyl-carrier protein] + acyl carrier protein + CO2 | cytoplasm | 2.3.1.41 | ((ERR2221335.contigs.RAST.CDS.3837 or ERR2221335.contigs.RAST.CDS.3780) and ERR2221335.contigs.RAST.CDS.3841) or ERR2221335.contigs.RAST.CDS.3303 | -
3-oxoacyl-[acyl-carrier-protein] reductase (n-C8:0) | 3-Oxooctanoyl-[acyl-carrier protein] + H+ + NADPH ⇌ (R)-3-Hydroxyoctanoyl-[acyl-carrier protein] + NADP+ | cytoplasm | 1.1.1.100 | ERR2221335.contigs.RAST.CDS.3839 or ERR2221335.contigs.RAST.CDS.3783 or ERR2221335.contigs.RAST.CDS.347 or ERR2221335.contigs.RAST.CDS.474 or ERR2221335.contigs.RAST.CDS.4328 or ERR2221335.contigs.RAST.CDS.3535 or ERR2221335.contigs.RAST.CDS.5296 or ERR2221335.contigs.RAST.CDS.730 or ERR2221335.contigs.RAST.CDS.5400 or ERR2221335.contigs.RAST.CDS.5145 or ERR2221335.contigs.RAST.CDS.4803 or ERR2221335.contigs.RAST.CDS.4385 | -
8-methyl-nonanoyl-ACPmalonyl-[acyl-carrier-protein] C-acyltransferase (decarboxylating) | 8-methyl-nonanoyl-ACP + H+ + Malonyl-[acyl-carrier protein] → 10-methyl-3-oxo-undecanoyl-ACP + acyl carrier protein + CO2 | cytoplasm | 2.3.1.41 | ERR2221335.contigs.RAST.CDS.3841 and (ERR2221335.contigs.RAST.CDS.3837 or ERR2221335.contigs.RAST.CDS.3780) | -
10-methyl-3-oxo-undecanoyl-ACPNADP+ oxidoreductase | 10-methyl-3-oxo-undecanoyl-ACP + H+ + NADPH ⇌ 10-methyl-3-hydroxy-undecanoyl-ACP + NADP+ | cytoplasm | 1.1.1.100 | ERR2221335.contigs.RAST.CDS.4328 or ERR2221335.contigs.RAST.CDS.730 or ERR2221335.contigs.RAST.CDS.5296 or ERR2221335.contigs.RAST.CDS.3535 or ERR2221335.contigs.RAST.CDS.3839 or ERR2221335.contigs.RAST.CDS.347 or ERR2221335.contigs.RAST.CDS.474 or ERR2221335.contigs.RAST.CDS.3783 or ERR2221335.contigs.RAST.CDS.4803 or ERR2221335.contigs.RAST.CDS.4385 or ERR2221335.contigs.RAST.CDS.5145 or ERR2221335.contigs.RAST.CDS.5400 | -
beta-ketoacyl-ACP synthase | Acetyl-ACP + H+ + Malonyl-[acyl-carrier protein] → acyl carrier protein + Acetoacetyl-ACP + CO2 | cytoplasm | 2.3.1.41 | (ERR2221335.contigs.RAST.CDS.3841 and (ERR2221335.contigs.RAST.CDS.3780 or ERR2221335.contigs.RAST.CDS.3837)) or ERR2221335.contigs.RAST.CDS.3303 | -
3-oxoacyl-[acyl-carrier-protein] reductase (n-C4:0) | Acetoacetyl-ACP + H+ + NADPH ⇌ (3R)-3-Hydroxyacyl-[acyl-carrier protein] + NADP+ | cytoplasm | 1.1.1.100 | ERR2221335.contigs.RAST.CDS.5400 or ERR2221335.contigs.RAST.CDS.5145 or ERR2221335.contigs.RAST.CDS.4385 or ERR2221335.contigs.RAST.CDS.4803 or ERR2221335.contigs.RAST.CDS.3783 or ERR2221335.contigs.RAST.CDS.474 or ERR2221335.contigs.RAST.CDS.347 or ERR2221335.contigs.RAST.CDS.3839 or ERR2221335.contigs.RAST.CDS.730 or ERR2221335.contigs.RAST.CDS.5296 or ERR2221335.contigs.RAST.CDS.3535 or ERR2221335.contigs.RAST.CDS.4328 | -
10-methyl-trans-undec-2-enoyl-ACPNAD+ oxidoreductase (A-specific) | 10-methyl-trans-undec-2-enoyl-ACP + H+ + NADH → 10-methyl-undecanoyl-ACP + NAD+ | cytoplasm | 1.3.1.9 | ERR2221335.contigs.RAST.CDS.1929 | -
enoyl-[acyl-carrier-protein] reductase (NADH) (n-C12:0) | H+ + NADH + trans-Dodec-2-enoyl-[acyl-carrier protein] → Dodecanoyl-ACP (n-C12:0ACP) + NAD+ | cytoplasm | 1.3.1.9 | ERR2221335.contigs.RAST.CDS.1929 | -
12-methyl-trans-tridec-2-enoyl-ACPNAD+ oxidoreductase (A-specific) | 12-methyl-trans-tridec-2-enoyl-ACP + H+ + NADH → 12-methyl-tridecanoyl-ACP + NAD+ | cytoplasm | 1.3.1.9 | ERR2221335.contigs.RAST.CDS.1929 | -
enoyl-[acyl-carrier-protein] reductase (NADH) (n-C14:0) | H+ + NADH + trans-Tetradec-2-enoyl-[acyl-carrier protein] → Myristoyl-ACP (n-C14:0ACP) + NAD+ | cytoplasm | 1.3.1.9 | ERR2221335.contigs.RAST.CDS.1929 | -
14-methyl-trans-pentadec-2-enoyl-ACPNAD+ oxidoreductase (A-specific) | 14-methyl-trans-pentadec-2-enoyl-ACP + H+ + NADH → 14-methyl-pentadecanoyl-ACP + NAD+ | cytoplasm | 1.3.1.9 | ERR2221335.contigs.RAST.CDS.1929 | -
enoyl-[acyl-carrier-protein] reductase (NADH) (n-C16:0) | H+ + NADH + trans-Hexadec-2-enoyl-[acyl-carrier protein] → NAD+ + Palmitoyl-ACP (n-C16:0ACP) | cytoplasm | 1.3.1.9 | ERR2221335.contigs.RAST.CDS.1929 | -
enoyl-[acyl-carrier-protein] reductase (NADH) (n-C18:0) | H+ + NADH + trans-octadec-2-enoyl-[acyl-carrier protein] → NAD+ + Octadecanoyl-ACP (n-C18:0ACP) | cytoplasm | 1.3.1.9 | ERR2221335.contigs.RAST.CDS.1929 | -
enoyl-[acyl-carrier-protein] reductase (NADH) (n-C4:0) | But-2-enoyl-[acyl-carrier protein] + H+ + NADH → Butyryl-ACP (n-C4:0ACP) + NAD+ | cytoplasm | 1.3.1.9 | ERR2221335.contigs.RAST.CDS.1929 | -
4-methyl-trans-pent-2-enoyl-ACPNAD+ oxidoreductase (A-specific) | 4-methyl-trans-pent-2-enoyl-ACP + H+ + NADH → 4-methyl-pentanoyl-ACP + NAD+ | cytoplasm | 1.3.1.9 | ERR2221335.contigs.RAST.CDS.1929 | -
enoyl-[acyl-carrier-protein] reductase (NADH) (n-C6:0) | H+ + NADH + trans-Hex-2-enoyl-[acyl-carrier protein] → Hexanoyl-ACP (n-C6:0ACP) + NAD+ | cytoplasm | 1.3.1.9 | ERR2221335.contigs.RAST.CDS.1929 | -
6-methyl-trans-hept-2-enoyl-ACPNAD+ oxidoreductase (A-specific) | 6-methyl-trans-hept-2-enoyl-ACP + H+ + NADH → 6-methyl-heptanoyl-ACP + NAD+ | cytoplasm | 1.3.1.9 | ERR2221335.contigs.RAST.CDS.1929 | -
enoyl-[acyl-carrier-protein] reductase (NADH) (n-C8:0) | H+ + NADH + trans-Oct-2-enoyl-[acyl-carrier protein] → NAD+ + Octanoyl-ACP (n-C8:0ACP) | cytoplasm | 1.3.1.9 | ERR2221335.contigs.RAST.CDS.1929 | -
8-methyl-trans-non-2-enoyl-ACPNAD+ oxidoreductase (A-specific) | 8-methyl-trans-non-2-enoyl-ACP + H+ + NADH → 8-methyl-nonanoyl-ACP + NAD+ | cytoplasm | 1.3.1.9 | ERR2221335.contigs.RAST.CDS.1929 | -
3-hydroxyacyl-CoA dehydratase (3-hydroxyisobutyryl-CoA) | 2-Methylprop-2-enoyl-CoA + H2O → (S)-3-Hydroxyisobutyryl-CoA | cytoplasm | 4.2.1.17 | ERR2221335.contigs.RAST.CDS.3293 or ERR2221335.contigs.RAST.CDS.866 | -
2-Methylprop-2-enoyl-CoA (2-Methylbut-2-enoyl-CoA) | 2-methylcrotonoyl-CoA(4-) + H2O ⇌ (2S,3S)-3-hydroxy-2-methylbutanoyl-CoA(4-) | cytoplasm | 4.2.1.17 | ERR2221335.contigs.RAST.CDS.3293 or ERR2221335.contigs.RAST.CDS.866 | -
3-hydroxyacyl-CoA dehydrogenase (2-Methylacetoacetyl-CoA) | (2S,3S)-3-hydroxy-2-methylbutanoyl-CoA(4-) + NAD+ ⇌ 2-methylacetoacetyl-CoA(4-) + H+ + NADH | cytoplasm | 1.1.1.35 | unknown gene and (ERR2221335.contigs.RAST.CDS.3293 or ERR2221335.contigs.RAST.CDS.866) | -
Fatty-Acid- Coenzyme A Ligase (Tetradecanoate) | ATP + CoA + tetradecanoate (n-C14:0) → AMP + Diphosphate + Tetradecanoyl-CoA (n-C14:0CoA) | cytoplasm | 6.2.1.3 | ERR2221335.contigs.RAST.CDS.3537 or ERR2221335.contigs.RAST.CDS.3960 | -
C160 Fatty Acid Activation | ATP + CoA + Hexadecanoate (n-C16:0) → AMP + Palmitoyl-CoA (n-C16:0CoA) + Diphosphate | cytoplasm | 6.2.1.3 | ERR2221335.contigs.RAST.CDS.3537 or ERR2221335.contigs.RAST.CDS.3960 | -
Fatty-Acid- Coenzyme A Ligase (Hexadecenoate) | ATP + CoA + Hexadecenoate (n-C16:1) ⇌ AMP + Hexadecenoyl-CoA (n-C16:1CoA) + Diphosphate | cytoplasm | - | ERR2221335.contigs.RAST.CDS.3537 or ERR2221335.contigs.RAST.CDS.3960 | -
C180 Fatty Acid Activation | ATP + CoA + octadecanoate (n-C18:0) → AMP + Diphosphate + Stearoyl-CoA (n-C18:0CoA) | cytoplasm | 6.2.1.3 | ERR2221335.contigs.RAST.CDS.3537 or ERR2221335.contigs.RAST.CDS.3960 | -
C181 Fatty Acid Activation | ATP + CoA + octadecenoate (n-C18:1) → AMP + Octadecenoyl-CoA (n-C18:1CoA) + Diphosphate | cytoplasm | 6.2.1.3 | ERR2221335.contigs.RAST.CDS.3960 or ERR2221335.contigs.RAST.CDS.3537 | -
fatty-acid--CoA ligase (ANTEISO15) | ATP + CoA + Fatty acid (Anteiso-C15:0) ⇌ fa4coa,Anteiso-C15:0 CoA Anteisopentadecanoyl-CoA + AMP + Diphosphate | cytoplasm | 6.2.1.3 | ERR2221335.contigs.RAST.CDS.3537 or ERR2221335.contigs.RAST.CDS.3960 | -
fatty-acid--CoA ligase (ANTEISO17) | ATP + CoA + Fatty acid (Anteiso-C17:0) ⇌ fa12coa,Anteiso-C17:0 CoA Anteisoheptadecanoyl-CoA + AMP + Diphosphate | cytoplasm | 6.2.1.3 | ERR2221335.contigs.RAST.CDS.3960 or ERR2221335.contigs.RAST.CDS.3537 | -
fatty-acid--CoA ligase (ISO14) | ATP + CoA + Fatty acid (Iso-C14:0) ⇌ AMP + fa1coa,Iso-C14:0 CoA Isotetradecanoyl-CoA + Diphosphate | cytoplasm | 6.2.1.3 | ERR2221335.contigs.RAST.CDS.3960 or ERR2221335.contigs.RAST.CDS.3537 | -
fatty-acid--CoA ligase (ISO15) | ATP + CoA + Fatty acid (Iso-C15:0) ⇌ AMP + fa3coa,Iso-C15:0 CoA Isopentadecanoyl-CoA + Diphosphate | cytoplasm | 6.2.1.3 | ERR2221335.contigs.RAST.CDS.3960 or ERR2221335.contigs.RAST.CDS.3537 | -
fatty-acid--CoA ligase (ISO16) | ATP + CoA + Fatty acid (iso-C16:0) ⇌ AMP + fa6coa,Iso-C16:0 CoA Isohexadecanoyl-CoA + Diphosphate | cytoplasm | 6.2.1.3 | ERR2221335.contigs.RAST.CDS.3960 or ERR2221335.contigs.RAST.CDS.3537 | -
fatty-acid--CoA ligase (ISO17) | ATP + CoA + Fatty acid (Iso-C17:0) ⇌ AMP + fa11coa, Iso-C17:0 CoA Isoheptadecanoyl-CoA + Diphosphate | cytoplasm | 6.2.1.3 | ERR2221335.contigs.RAST.CDS.3537 or ERR2221335.contigs.RAST.CDS.3960 | -
3-hydroxyacyl-CoA dehydrogenase (acetoacetyl-CoA) | Acetoacetyl-CoA + H+ + NADH ⇌ (S)-3-hydroxybutanoyl-CoA(4-) + NAD+ | cytoplasm | 1.1.1.35 | unknown gene and (ERR2221335.contigs.RAST.CDS.3293 or ERR2221335.contigs.RAST.CDS.866) | -
3-hydroxyacyl-CoA dehydratase (3-hydroxybutanoyl-CoA) | (S)-3-hydroxybutanoyl-CoA(4-) ⇌ crotonoyl-CoA(4-) + H2O | cytoplasm | 4.2.1.17 | ERR2221335.contigs.RAST.CDS.866 or ERR2221335.contigs.RAST.CDS.3293 | -
3-hydroxyacyl-CoA dehydrogenase (3-oxohexanoyl-CoA) | 3-Oxohexanoyl-CoA + H+ + NADH ⇌ (S)-3-Hydroxyhexanoyl-CoA + NAD+ | cytoplasm | 1.1.1.35 | unknown gene and (ERR2221335.contigs.RAST.CDS.3293 or ERR2221335.contigs.RAST.CDS.866) | -
3-hydroxyacyl-CoA dehydrogenase (3-oxooctanoyl-CoA) | 3-Oxooctanoyl-CoA + H+ + NADH ⇌ (S)-3-Hydroxyoctanoyl-CoA + NAD+ | cytoplasm | 1.1.1.35 | unknown gene and (ERR2221335.contigs.RAST.CDS.3293 or ERR2221335.contigs.RAST.CDS.866) | -
3-hydroxyacyl-CoA dehydratase (3-hydroxyoctanoyl-CoA) | (S)-3-Hydroxyoctanoyl-CoA ⇌ H2O + trans-Oct-2-enoyl-CoA | cytoplasm | 4.2.1.17 | ERR2221335.contigs.RAST.CDS.866 or ERR2221335.contigs.RAST.CDS.3293 | -
3-hydroxyacyl-CoA dehydrogenase (3-oxodecanoyl-CoA) | 3-Oxodecanoyl-CoA + H+ + NADH ⇌ (S)-3-Hydroxydecanoyl-CoA + NAD+ | cytoplasm | 1.1.1.35 | (ERR2221335.contigs.RAST.CDS.866 or ERR2221335.contigs.RAST.CDS.3293) and unknown gene | -
3-hydroxyacyl-CoA dehydratase (3-hydroxydecanoyl-CoA) | (S)-3-Hydroxydecanoyl-CoA ⇌ trans-Dec-2-enoyl-CoA + H2O | cytoplasm | 4.2.1.17 | ERR2221335.contigs.RAST.CDS.3293 or ERR2221335.contigs.RAST.CDS.866 | -
3-hydroxyacyl-CoA dehydrogenase (3-oxododecanoyl-CoA) | 3-Oxododecanoyl-CoA + H+ + NADH ⇌ (S)-3-Hydroxydodecanoyl-CoA + NAD+ | cytoplasm | 1.1.1.35 | (ERR2221335.contigs.RAST.CDS.866 or ERR2221335.contigs.RAST.CDS.3293) and unknown gene | -
3-hydroxyacyl-CoA dehydratase (3-hydroxydodecanoyl-CoA) | (S)-3-Hydroxydodecanoyl-CoA ⇌ trans-Dodec-2-enoyl-CoA + H2O | cytoplasm | 4.2.1.17 | ERR2221335.contigs.RAST.CDS.866 or ERR2221335.contigs.RAST.CDS.3293 | -
3-hydroxyacyl-CoA dehydrogenase (3-oxotetradecanoyl-CoA) | 3-Oxotetradecanoyl-CoA + H+ + NADH ⇌ (S)-3-Hydroxytetradecanoyl-CoA + NAD+ | cytoplasm | 1.1.1.35 | unknown gene and (ERR2221335.contigs.RAST.CDS.866 or ERR2221335.contigs.RAST.CDS.3293) | -
3-hydroxyacyl-CoA dehydratase (3-hydroxytetradecanoyl-CoA) | (S)-3-Hydroxytetradecanoyl-CoA ⇌ H2O + trans-Tetradec-2-enoyl-CoA | cytoplasm | 4.2.1.17 | ERR2221335.contigs.RAST.CDS.3293 or ERR2221335.contigs.RAST.CDS.866 | -
3-hydroxyacyl-CoA dehydrogenase (3-oxohexadecanoyl-CoA) | 3-oxopalmitoyl-CoA(4-) + H+ + NADH ⇌ (S)-3-Hydroxyhexadecanoyl-CoA + NAD+ | cytoplasm | 1.1.1.35 | (ERR2221335.contigs.RAST.CDS.866 or ERR2221335.contigs.RAST.CDS.3293) and unknown gene | -
3-hydroxyacyl-CoA dehydratase (3-hydroxyhexadecanoyl-CoA) | (S)-3-Hydroxyhexadecanoyl-CoA ⇌ H2O + trans-Hexadec-2-enoyl-CoA | cytoplasm | 4.2.1.17 | ERR2221335.contigs.RAST.CDS.866 or ERR2221335.contigs.RAST.CDS.3293 | -
3-hydroxyadipyl-CoA dehydrogenase (NADH) | (3S)-3-Hydroxyadipyl-CoA + NAD+ → H+ + NADH + 3-Oxoadipyl-CoA | cytoplasm | 1.1.1.35 | (ERR2221335.contigs.RAST.CDS.3293 or ERR2221335.contigs.RAST.CDS.866) and unknown gene | -